Polypeptide chain elongation in Flavobacterium bomense

Class: Protein biosynthesis. Proteins placed by automatic annotation (unreviewed entries).

Other members. Genes: efp (EKL98_03330, A0A3S0MER7)
